Organism: Segatella oulorum F0390. Proteins placed by automatic annotation (unreviewed entries).

Sub-pathway: protoporphyrinogen-IX from coproporphyrinogen-III (AdoMet route)
Step 1 of 1: coproporphyrinogen dehydrogenase (EC 1.3.98.3). Genes: HMPREF9431_02173 (G1WE43)
  coproporphyrinogen III + 2 S-adenosyl-L-methionine = protoporphyrinogen IX + 2 5'-deoxyadenosine + 2 L-methionine + 2 CO2 [RHEA:15425]

Pathway: protoporphyrin-IX biosynthesis (porphyrin-containing compound metabolism) in Segatella oulorum F0390.
